One subsystem of EMBL GEMs Fontimonas thermophila DSM 23609, a genome-scale metabolic model of Fontimonas thermophila DSM 23609: 31 reactions and 25 genes.
The model file names no subsystems; reactions are grouped by the subsystem or pathway that their identifiers have in BiGG, VMH, KEGG or MetaCyc, so a group may be only a fragment of its pathway.

1. Murein D,D-endopeptidase (murein5px4p) (periplasm)
   H2O + Two disacharide linked murein units, pentapeptide crosslinked tetrapeptide (A2pm->D-ala) (middle of chain) -> Two linked disacharide pentapeptide and tetrapeptide murein units (uncrosslinked, middle of chain)  (periplasm)
   Genes: WP_091530004.1

2. Murein D,D-endopeptidase (murein4px4px4p) (periplasm)
   H2O + Three disacharide linked murein units (tetrapeptide crosslinked tetrapeptide (A2pm->D-ala) & tetrapeptide corsslinked tetrapeptide (A2pm->D-ala)) (middle of chain) -> Three disacharide linked murein units (tetrapeptide crosslinked tetrapeptide (A2pm->D-ala), one uncrosslinked tetrapaptide) (middle of chain)  (periplasm)
   Genes: WP_091530004.1

3. Murein lytic transglycosylase (murein4px4p4p) (periplasm)
   Three disacharide linked murein units (tetrapeptide crosslinked tetrapeptide (A2pm->D-ala), one uncrosslinked tetrapaptide) (middle of chain) -> N-Acetyl-D-glucosamine(anhydrous)N-Acetylmuramyl-tetrapeptide + Two disacharide linked murein units, tetrapeptide corsslinked tetrapeptide (A2pm->D-ala) (middle of chain)  (periplasm)
   Genes: WP_091529771.1 or WP_091531963.1 or WP_091532626.1 or WP_091533032.1 or WP_091533073.1 or WP_091533739.1

4. N-Acetyl-D-glucosamine(anhydrous)N-Acetylmuramyl-tetrapeptide amidase (periplasm)
   N-Acetyl-D-glucosamine(anhydrous)N-Acetylmuramyl-tetrapeptide + H2O -> L-alanine-D-glutamate-meso-2,6-diaminoheptanedioate-D-alanine + N-Acetyl-D-glucosamine(anhydrous)N-Acetylmuramic acid  (periplasm)
   Genes: WP_091530930.1

5. Tetrapeptide (LalaDgluMdapDala) transport via ABC system (periplasm)
   ATP [cytosol] + H2O [cytosol] + L-alanine-D-glutamate-meso-2,6-diaminoheptanedioate-D-alanine [periplasm] -> L-alanine-D-glutamate-meso-2,6-diaminoheptanedioate-D-alanine [cytosol] + ADP [cytosol] + H+ [cytosol] + Phosphate [cytosol]
   Genes: WP_091534667.1 and WP_091534669.1 and WP_091534671.1 and WP_091534674.1 and WP_091534750.1

6. UDP-N-acetylmuramate:L-alanyl-gamma-D-glutamyl-meso-diaminopimelate-D-alanine ligase
   L-alanine-D-glutamate-meso-2,6-diaminoheptanedioate-D-alanine + ATP + UDP-N-acetylmuramate -> ADP + H+ + Phosphate + UDP-N-acetylmuramoyl-L-alanyl-D-gamma-glutamyl-meso-2,6-diaminopimelate-D-alanine  (cytosol)
   Genes: WP_091535671.1

7. UDP-N-acetylmuramoyl-L-alanyl-D-gamma-glutamyl-meso-2,6-diaminopimelate-D-alanine L,D-carboxypeptidase
   H2O + UDP-N-acetylmuramoyl-L-alanyl-D-gamma-glutamyl-meso-2,6-diaminopimelate-D-alanine -> D-Alanine + UDP-N-acetylmuramoyl-L-alanyl-D-gamma-glutamyl-meso-2,6-diaminopimelate  (cytosol)

8. GlcNAc-anhMurNAc transport in via proton symport (periplasm)
   N-Acetyl-D-glucosamine(anhydrous)N-Acetylmuramic acid [periplasm] + H+ [periplasm] -> N-Acetyl-D-glucosamine(anhydrous)N-Acetylmuramic acid [cytosol] + H+ [cytosol]
   Genes: WP_091533568.1

9. N-Acetyl-D-glucosamine(anhydrous)N-Acetylmuramyl beta -1,4-N-acetylglucosaminidase
   N-Acetyl-D-glucosamine(anhydrous)N-Acetylmuramic acid + H2O -> N-Acetyl-D-glucosamine + 1,6-anhydrous-N-Acetylmuramate  (cytosol)
   Genes: WP_091535155.1

10. N-acetylglucosamine kinase, EC 2.7.1.59
   N-Acetyl-D-glucosamine + ATP -> N-Acetyl-D-glucosamine 6-phosphate + ADP + H+  (cytosol)

11. 1,6-anhydrous-N-Acetylmuramate kinase
   1,6-anhydrous-N-Acetylmuramate + ATP + H2O -> N-acetylmuramate 6-phosphate + ADP + H+  (cytosol)
   Genes: WP_091533548.1

12. GlcNAc-anhMurNAc tetrapeptide transport in via proton symport (periplasm)
   N-Acetyl-D-glucosamine(anhydrous)N-Acetylmuramyl-tetrapeptide [periplasm] + H+ [periplasm] -> N-Acetyl-D-glucosamine(anhydrous)N-Acetylmuramyl-tetrapeptide [cytosol] + H+ [cytosol]
   Genes: WP_091533568.1

13. N-Acetyl-D-glucosamine(anhydrous)N-Acetylmuramyl-tetrapeptide amidase
   N-Acetyl-D-glucosamine(anhydrous)N-Acetylmuramyl-tetrapeptide + H2O -> L-alanine-D-glutamate-meso-2,6-diaminoheptanedioate-D-alanine + N-Acetyl-D-glucosamine(anhydrous)N-Acetylmuramic acid  (cytosol)
   Genes: WP_091533647.1

14. N-Acetyl-D-glucosamine(anhydrous)N-Acetylmuramyl-tetrapeptide beta -1,4-N-acetylglucosaminidase
   N-Acetyl-D-glucosamine(anhydrous)N-Acetylmuramyl-tetrapeptide + H2O -> N-Acetyl-D-glucosamine + 1,6-anhydrous-N-Acetylmuramyl-tetrapeptide  (cytosol)
   Genes: WP_091535155.1

15. Anhydrous-N-Acetylmuramyl-tetrapeptide amidase
   1,6-anhydrous-N-Acetylmuramyl-tetrapeptide + H2O -> L-alanine-D-glutamate-meso-2,6-diaminoheptanedioate-D-alanine + 1,6-anhydrous-N-Acetylmuramate  (cytosol)
   Genes: WP_091533647.1

16. Murein D,D-endopeptidase (murein4px4p) (periplasm)
   H2O + Two disacharide linked murein units, tetrapeptide corsslinked tetrapeptide (A2pm->D-ala) (middle of chain) -> Two linked disacharide tetrapeptide murein units (uncrosslinked, middle of chain)  (periplasm)
   Genes: WP_091530004.1

17. Murein lytic transglycosylase (murein4p4p) (periplasm)
   Two linked disacharide tetrapeptide murein units (uncrosslinked, middle of chain) -> 2 N-Acetyl-D-glucosamine(anhydrous)N-Acetylmuramyl-tetrapeptide  (periplasm)
   Genes: WP_091529771.1 or WP_091531963.1 or WP_091532626.1 or WP_091533032.1 or WP_091533073.1 or WP_091533739.1

18. Murein L,D-endopeptidase (murein3px3p) (periplasm)
   H2O + Two disacharide linked murein units, tripeptide crosslinked tripeptide (A2pm->A2pm) (middle of chain) -> Two linked disacharide tripeptide murein units (uncrosslinked, middle of chain)  (periplasm)
   Genes: WP_091531018.1 or WP_091532859.1 or WP_091533524.1 or WP_091533531.1 or WP_091533549.1 or WP_091535017.1

19. Murein lytic transglycosylase (murein3p3p) (periplasm)
   Two linked disacharide tripeptide murein units (uncrosslinked, middle of chain) -> 2 N-Acetyl-D-glucosamine(anhydrous)N-Acetylmuramyl-tripeptide  (periplasm)
   Genes: WP_091529771.1 or WP_091531963.1 or WP_091532626.1 or WP_091533032.1 or WP_091533073.1 or WP_091533739.1

20. N-Acetyl-D-glucosamine(anhydrous)N-Acetylmuramyl-tripeptide amidase (periplasm)
   N-Acetyl-D-glucosamine(anhydrous)N-Acetylmuramyl-tripeptide + H2O -> L-alanine-D-glutamate-meso-2,6-diaminoheptanedioate + N-Acetyl-D-glucosamine(anhydrous)N-Acetylmuramic acid  (periplasm)
   Genes: WP_091530930.1

21. Tripeptide (LalaDgluMdap) transport via ABC system (periplasm)
   ATP [cytosol] + H2O [cytosol] + L-alanine-D-glutamate-meso-2,6-diaminoheptanedioate [periplasm] -> L-alanine-D-glutamate-meso-2,6-diaminoheptanedioate [cytosol] + ADP [cytosol] + H+ [cytosol] + Phosphate [cytosol]
   Genes: WP_091534667.1 and WP_091534669.1 and WP_091534671.1 and WP_091534674.1 and WP_091534750.1

22. L-alanyl-gamma-D-glutamyl-meso-diaminopimelate hydrolase
   L-alanine-D-glutamate-meso-2,6-diaminoheptanedioate + H2O -> Meso-2,6-Diaminoheptanedioate + L-alanine-D-glutamate  (cytosol)
   Genes: WP_091530068.1

23. L-alanyl-gamma-glutamate epimerase, EC 5.1.1.20
   L-alanine-D-glutamate <-> L-alanine-L-glutamate  (cytosol)

24. L-alanyl-gamma-L-glutamate peptidase, EC 3.4.13.18
   L-alanine-L-glutamate + H2O -> L-Alanine + L-Glutamate  (cytosol)

25. UDP-N-acetylmuramate:L-alanyl-gamma-D-glutamyl-meso-diaminopimelate ligase
   L-alanine-D-glutamate-meso-2,6-diaminoheptanedioate + ATP + UDP-N-acetylmuramate -> ADP + H+ + Phosphate + UDP-N-acetylmuramoyl-L-alanyl-D-gamma-glutamyl-meso-2,6-diaminopimelate  (cytosol)
   Genes: WP_091535671.1

26. GlcNAc-anhMurNAc tripeptide transport in via proton symport (periplasm)
   N-Acetyl-D-glucosamine(anhydrous)N-Acetylmuramyl-tripeptide [periplasm] + H+ [periplasm] -> N-Acetyl-D-glucosamine(anhydrous)N-Acetylmuramyl-tripeptide [cytosol] + H+ [cytosol]
   Genes: WP_091533568.1

27. N-Acetyl-D-glucosamine(anhydrous)N-Acetylmuramyl-tripeptide amidase
   N-Acetyl-D-glucosamine(anhydrous)N-Acetylmuramyl-tripeptide + H2O -> L-alanine-D-glutamate-meso-2,6-diaminoheptanedioate + N-Acetyl-D-glucosamine(anhydrous)N-Acetylmuramic acid  (cytosol)
   Genes: WP_091533647.1

28. N-Acetyl-D-glucosamine(anhydrous)N-Acetylmuramyl-tripeptide beta -1,4-N-acetylglucosaminidase
   N-Acetyl-D-glucosamine(anhydrous)N-Acetylmuramyl-tripeptide + H2O -> N-Acetyl-D-glucosamine + 1,6-anhydrous-N-Acetylmuramyl-tripeptide  (cytosol)
   Genes: WP_091535155.1

29. Anhydrous-N-Acetylmuramyl-tripeptide amidase
   1,6-anhydrous-N-Acetylmuramyl-tripeptide + H2O -> L-alanine-D-glutamate-meso-2,6-diaminoheptanedioate + 1,6-anhydrous-N-Acetylmuramate  (cytosol)
   Genes: WP_091533647.1

30. Murein L,D-endopeptidase (murein5px3p) (periplasm)
   H2O + Two disacharide linked murein units, pentapeptide corsslinked tripeptide (A2pm->A2pm) (middle of chain) -> Two linked disacharide pentapeptide and tripeptide murein units (uncrosslinked, middle of chain)  (periplasm)
   Genes: WP_091531018.1 or WP_091532859.1 or WP_091533524.1 or WP_091533531.1 or WP_091533549.1 or WP_091535017.1

31. Murein lytic transglycosylase (murein4p3p) (periplasm)
   Two linked disacharide tetrapeptide and tripeptide murein units (uncrosslinked, middle of chain) -> N-Acetyl-D-glucosamine(anhydrous)N-Acetylmuramyl-tripeptide + N-Acetyl-D-glucosamine(anhydrous)N-Acetylmuramyl-tetrapeptide  (periplasm)
   Genes: WP_091529771.1 or WP_091531963.1 or WP_091532626.1 or WP_091533032.1 or WP_091533073.1 or WP_091533739.1

Subsystem: Murein Recycling